Vitamin B12 metabolism in Lactobacillus apodemi DSM 16634 JCM 16172
Subsystem of AGORA2 Lactobacillus apodemi DSM 16634 JCM 16172, a genome-scale metabolic model of Lactobacillus apodemi DSM 16634 JCM 16172, version 2.01. It holds 6 reactions.
Reactions are grouped by the subsystem they have in other AGORA2 strains.

- ATP + Cobinamide + H+ <-> Adenosyl cobinamide + triphosphate(5-) in the cytoplasm. Cobinamide adenyltransferase (EC 2.5.1.17), no gene assigned.
- Adenosyl cobinamide + ATP -> Adenosyl cobinamide phosphate + ADP + H+ in the cytoplasm. Adenosyl cobinamide kinase (EC 2.7.1.156), no gene assigned.
- Adenosyl cobinamide phosphate + GTP + H+ -> Adenosine-GDP-cobinamide + Diphosphate in the cytoplasm. Adenosyl cobinamide phosphate guanyltransferase (EC 2.7.1.156), no gene assigned.
- Adenosine-GDP-cobinamide + N1-(alpha-D-ribosyl)-5,6-dimethylbenzimidazole -> Adenosylcobalamin + GMP + H+ in the cytoplasm. Adenosylcobalamin 5-phosphate synthase (EC 3.1.3.73), no gene assigned.
- 2 S-Adenosyl-L-methionine + Coproporphyrinogen III -> 2 CO2 + 2 5-Deoxyadenosine + 2 L-methionine + Protoporphyrinogen IX in the cytoplasm. Oxygen Independent coproporphyrinogen-III oxidase (EC 1.3.99.22), no gene assigned.
- N1-(5-Phospho-alpha-D-ribosyl)-5,6-dimethylbenzimidazole + H2O -> phosphate + N1-(alpha-D-ribosyl)-5,6-dimethylbenzimidazole in the cytoplasm. alpha-ribazole 5-phosphate phosphatase (EC 3.1.3.-), no gene assigned.